alpha-Linolenic acid metabolism - Colius striatus (speckled mousebird)
KEGG pathway csti00592
Organism: Colius striatus (speckled mousebird) (Eukaryotes > Animals > Birds > other Telluraves)
Projected from a reference pathway through KEGG orthologs, so not all of it need apply to this organism.
Class: Metabolism > Lipid metabolism

## Reactions
OPC8-CoA => trans-2-Enoyl-OPC8-CoA. OPC8-CoA + FAD <=> trans-2-Enoyl-OPC8-CoA + FADH2 (R07888, EC 1.3.3.6). Catalysed by acyl-CoA oxidase: ACOX3 (104550676), ACOX1 (104558957).
3-Oxo-OPC8-CoA => OPC6-CoA. OPC6-CoA + Acetyl-CoA <=> CoA + 3-Oxo-OPC8-CoA (R07891, EC 2.3.1.16). Catalysed by acetyl-CoA acyltransferase 1: ACAA1 (104556905).
OPC6-CoA => trans-2-Enoyl-OPC6-CoA. OPC6-CoA + FAD <=> trans-2-Enoyl-OPC6-CoA + FADH2 (R07892, EC 1.3.3.6). Catalysed by acyl-CoA oxidase: ACOX3, ACOX1.
3-Oxo-OPC6-CoA => OPC4-CoA. OPC4-CoA + Acetyl-CoA <=> CoA + 3-Oxo-OPC6-CoA (R07895, EC 2.3.1.16). Catalysed by acetyl-CoA acyltransferase 1: ACAA1.
OPC4-CoA => trans-2-Enoyl-OPC4-CoA. OPC4-CoA + FAD <=> trans-2-Enoyl-OPC4-CoA + FADH2 (R07896, EC 1.3.3.6). Catalysed by acyl-CoA oxidase: ACOX3, ACOX1.
3-Oxo-OPC4-CoA => (+)-7-Isojasmonic acid CoA. (+)-7-Isojasmonic acid CoA + Acetyl-CoA <=> CoA + 3-Oxo-OPC4-CoA (R07899, EC 2.3.1.16). Catalysed by acetyl-CoA acyltransferase 1: ACAA1.
(9Z,12Z,15Z)-Octadecatrienoic acid => Stearidonic acid. (9Z,12Z,15Z)-Octadecatrienoic acid + Reduced acceptor + Oxygen <=> Stearidonic acid + Acceptor + 2 H2O (R07861, EC 1.14.19.-). Catalysed by acyl-CoA 6-desaturase (Delta-6 desaturase): FADS2 (104556935).
Phosphatidylcholine => (9Z,12Z,15Z)-Octadecatrienoic acid. Phosphatidylcholine + H2O <=> 1-Acyl-sn-glycero-3-phosphocholine + (9Z,12Z,15Z)-Octadecatrienoic acid (R07859, EC 3.1.1.4). Catalysed by secretory phospholipase A2: PLA2G12A (104553179), PLA2G1B (104560860), PLA2G12B (104561809), 104563470, 104563472, PLA2G10 (104563477); cytosolic phospholipase A2: PLA2G4B (104553590), 104553652, 104553653, 104553654, PLA2G4A (104558393), PLA2G4F (104558844), 104562915, 104562916, 104562917; calcium-independent phospholipase A2: PLA2G6 (104563526).
